Organism: Glycine max
Source: MapMan bin assignment (PLAZA 5.0)

Component (1):
LOC100812359

Scaffolding component (2):
Glyma.20G232002 LOC100777022

MapMan bin: DNA damage response > nucleotide excision repair (NER) > XPF-ERCC1 DNA repair endonuclease complex
Identifier: 14.6.4
Parent bin: DNA damage response > nucleotide excision repair (NER)
Child terms with annotated genes: DNA damage response > nucleotide excision repair (NER) > XPF-ERCC1 DNA repair endonuclease complex > endonuclease component XPF (1); DNA damage response > nucleotide excision repair (NER) > XPF-ERCC1 DNA repair endonuclease complex > scaffolding component ERCC1 (2)
